Multi-process regulation > UPR (Unfolded Protein Response) signalling > IRE1-bZIP60 pathway
Chenopodium quinoa, MapMan bin assignment (MapMan store resource 546)

Identifier: 27.11.1
Parent bin: Multi-process regulation > UPR (Unfolded Protein Response) signalling
Child terms with annotated genes: Multi-process regulation > UPR (Unfolded Protein Response) signalling > IRE1-bZIP60 pathway > bifunctional protein kinase and ribonuclease (IRE1) (4); Multi-process regulation > UPR (Unfolded Protein Response) signalling > IRE1-bZIP60 pathway > transcription factor (bZIP60) (3); Multi-process regulation > UPR (Unfolded Protein Response) signalling > IRE1-bZIP60 pathway > regulatory mediator (SVB) (7)

Multi-process regulation > UPR (Unfolded Protein Response) signalling > IRE1-bZIP60 pathway > bifunctional protein kinase and ribonuclease (IRE1) (4):
aur62003738-ra, aur62016567-ra, aur62035151-ra, aur62042588-ra

Multi-process regulation > UPR (Unfolded Protein Response) signalling > IRE1-bZIP60 pathway > transcription factor (bZIP60) (3):
aur62033078-ra, aur62041341-ra, aur62035186-ra

Multi-process regulation > UPR (Unfolded Protein Response) signalling > IRE1-bZIP60 pathway > regulatory mediator (SVB) (7):
aur62000423-ra, aur62006769-ra, aur62007052-ra, aur62019916-ra, aur62030202-ra, aur62031146-ra, aur62036557-ra
